D-serine degradation

Organism: Zostera marina
Source: ZmarinaCyc enzyme list, placed on PMN pathways by enzyme name (computationally predicted pathway/genome database)

Identifier: PWY0-1535
Pathway class: D-Amino Acid Degradation
Part of: D-serine metabolism
Linked pathways: D-serine -> serine racemization
Evidence in the reference record: experimental

Reaction steps:
1. D-serine => 2-aminoprop-2-enoate + H2O (RXN-15581)
   no enzyme is linked to this step in the database
2. 2-aminoprop-2-enoate => 2-iminopropanoate (RXN-15124; spontaneous)
3. 2-iminopropanoate + H2O => pyruvate + ammonium (EC 3.5.99.10; RXN-15127; spontaneous)
   enzyme: 2-iminopropanoate deaminase, encoded by Zosma06g18530

Genes (1): Zosma06g18530
